A KEGG organism pathway
Organism: Rasiella rasia (Prokaryotes > Bacteria > Bacteroidota > Rasiella)
Projected from a reference pathway through KEGG orthologs, so not all of it need apply to this organism.
Only part of this genome's gene assignments is listed here.

Reactions
N-Acetyl-L-glutamate 5-semialdehyde => N-Acetylornithine. N-Acetylornithine + 2-Oxoglutarate <=> N-Acetyl-L-glutamate 5-semialdehyde + L-Glutamate (R02283, EC 2.6.1.11). Catalysed by acetylornithine/N-succinyldiaminopimelate aminotransferase: G5B37_00040.
L-Glutamine => Carbamoyl phosphate. 2 ATP + L-Glutamine + HCO3- + H2O <=> 2 ADP + Orthophosphate + L-Glutamate + Carbamoyl phosphate (R00575, EC 6.3.5.5). Catalysed by carbamoyl-phosphate synthase large subunit: carB (G5B37_14755); carbamoyl-phosphate synthase small subunit: carA (G5B37_06390).
L-Glutamate <=> Ammonia. L-Glutamate + NAD+ + H2O <=> 2-Oxoglutarate + Ammonia + NADH + H+ (R00243, EC 1.4.1.2). Catalysed by glutamate dehydrogenase: G5B37_06805.
L-Glutamate <=> Ammonia. L-Glutamate + NADP+ + H2O <=> 2-Oxoglutarate + Ammonia + NADPH + H+ (R00248, EC 1.4.1.4). Catalysed by glutamate dehydrogenase (NADP+): gdhA (G5B37_10905).
L-Glutamine => Ammonia. L-Glutamine + H2O <=> L-Glutamate + Ammonia (R00256, EC 6.3.5.5). Catalysed by carbamoyl-phosphate synthase large subunit: carB; carbamoyl-phosphate synthase small subunit: carA.

Name of this pathway: Arginine biosynthesis - Rasiella rasia
KEGG pathway mgel00220
Class: Metabolism > Amino acid metabolism
